Stachyose biosynthesis

Organism: Oryza glaberrima
Source: Plant Reactome R-OGL-1119417; GO: stachyose biosynthetic process (GO:0033532)

Inferred computationally, by protein orthology, from the curated rice pathway; names of forms and residue numbers follow that pathway's proteins.

Parent pathway: Carbohydrate metabolism

Steps in order:

(1) Galactinol--sucrose galactosyltransferase
Inputs: galactinol + Suc
Outputs: myo-inositol + raffinose
Location: cytosol
Enzyme or catalyst: Homologues of raffinose synthase (LOC_OS01G07530.1), galactinol-sucrose galactosyltransferase activity (EC 2.4.1.82)
Where:
  galactinol = alpha-D-galactosyl-(1->3)-1D-myo-inositol
  Suc = sucrose
  Homologues of raffinose synthase (LOC_OS01G07530.1) = any of ORGLA01G0041400
Followed by: step 2

(2) stachyose synthase
Inputs: galactinol + raffinose
Outputs: myo-inositol + stachyose
Location: cytosol
Enzyme or catalyst: LOC127778957, hydrolase activity, hydrolyzing O-glycosyl compounds (EC 3.2.1)

Members (2): LOC127778957, ORGLA01G0041400